A KEGG organism pathway
Organism: Desulfoglaeba alkanexedens (Prokaryotes > Bacteria > Thermodesulfobacteriota > Desulfoglaeba)
Projected from a reference pathway through KEGG orthologs, so not all of it need apply to this organism.

## Reaction sequence 1
1. UMP <=> UDP. ATP + UMP <=> ADP + UDP (R00158, EC 2.7.4.22). Catalysed by uridylate kinase: FDQ92_04050.
2. UDP <=> UTP. ATP + UDP <=> ADP + UTP (R00156, EC 2.7.4.6). Catalysed by nucleoside-diphosphate kinase: FDQ92_11925.
3. UTP => CTP. ATP + UTP + Ammonia <=> ADP + Orthophosphate + CTP (R00571, EC 6.3.4.2). Catalysed by CTP synthase: FDQ92_13395. Alternatively: ATP + UTP + L-Glutamine + H2O <=> ADP + Orthophosphate + CTP + L-Glutamate (R00573, EC 6.3.4.2). Catalysed by CTP synthase: FDQ92_13395.
4. CTP <=> CDP. ATP + CDP <=> ADP + CTP (R00570, EC 2.7.4.6). Catalysed by nucleoside-diphosphate kinase: FDQ92_11925.

## Reaction sequence 2
1. L-Glutamine => Carbamoyl phosphate. 2 ATP + L-Glutamine + HCO3- + H2O <=> 2 ADP + Orthophosphate + L-Glutamate + Carbamoyl phosphate (R00575, EC 6.3.5.5). Catalysed by carbamoyl-phosphate synthase large subunit: carB (FDQ92_04095); carbamoyl-phosphate synthase small subunit: carA (FDQ92_04090).
2. Carbamoyl phosphate => N-Carbamoyl-L-aspartate. Carbamoyl phosphate + L-Aspartate <=> Orthophosphate + N-Carbamoyl-L-aspartate (R01397, EC 2.1.3.2). Catalysed by aspartate carbamoyltransferase catalytic subunit: FDQ92_08335.
3. N-Carbamoyl-L-aspartate <=> (S)-Dihydroorotate. (S)-Dihydroorotate + H2O <=> N-Carbamoyl-L-aspartate (R01993, EC 3.5.2.3). Catalysed by dihydroorotase: FDQ92_08330.
4. (S)-Dihydroorotate <=> Orotate. (S)-Dihydroorotate + NAD+ <=> Orotate + H+ + NADH (R01869, EC 1.3.1.14). Catalysed by dihydroorotate dehydrogenase electron transfer subunit: FDQ92_09870; dihydroorotate dehydrogenase (NAD+) catalytic subunit: FDQ92_09865.
5. Orotate + 5-Phospho-alpha-D-ribose 1-diphosphate <=> Orotidine 5'-phosphate. Orotidine 5'-phosphate + Diphosphate <=> Orotate + 5-Phospho-alpha-D-ribose 1-diphosphate (R01870, EC 2.4.2.10). Catalysed by orotate phosphoribosyltransferase: pyrE (FDQ92_04965).
6. Orotidine 5'-phosphate => UMP. Orotidine 5'-phosphate <=> UMP + CO2 (R00965, EC 4.1.1.23). Catalysed by orotidine-5'-phosphate decarboxylase: pyrF (FDQ92_10420).

## Reaction sequence 3 (genes listed for only part of it)
1. UDP => dUDP. dUDP + Thioredoxin disulfide + H2O <=> Thioredoxin + UDP (R02018, EC 1.17.4.1). Catalysed by ribonucleoside-diphosphate reductase alpha chain: FDQ92_02020.
2. dUDP <=> dUTP. ATP + dUDP <=> ADP + dUTP (R02331, EC 2.7.4.6). Catalysed by nucleoside-diphosphate kinase: FDQ92_11925.
3. dUTP => dUMP. Reaction R02100. No gene is listed for this step.
4. dUMP => dTMP. dUMP + 5,10-Methylenetetrahydrofolate <=> Dihydrofolate + dTMP (R02101, EC 2.1.1.45). Catalysed by thymidylate synthase: FDQ92_04795.
5. dTMP => dTDP. ATP + dTMP <=> ADP + dTDP (R02094, EC 2.7.4.9). Catalysed by dTMP kinase: tmk (FDQ92_07015).
6. dTDP <=> dTTP. ATP + dTDP <=> ADP + dTTP (R02093, EC 2.7.4.6). Catalysed by nucleoside-diphosphate kinase: FDQ92_11925.

## Reaction sequence 4
1. ADP => dADP. dADP + Thioredoxin disulfide + H2O <=> Thioredoxin + ADP (R02017, EC 1.17.4.1). Catalysed by ribonucleoside-diphosphate reductase alpha chain: FDQ92_02020.
2. dADP => dATP. ATP + dADP <=> ADP + dATP (R01137, EC 2.7.4.6). Catalysed by nucleoside-diphosphate kinase: FDQ92_11925.
3. New starting compound: GDP => dGDP. dGDP + Thioredoxin disulfide + H2O <=> GDP + Thioredoxin (R02019, EC 1.17.4.1). Catalysed by ribonucleoside-diphosphate reductase alpha chain: FDQ92_02020.
4. dGDP => dGTP. ATP + dGDP <=> ADP + dGTP (R01857, EC 2.7.4.6). Catalysed by nucleoside-diphosphate kinase: FDQ92_11925.
5. New starting compound: CDP => dCDP. dCDP + Thioredoxin disulfide + H2O <=> Thioredoxin + CDP (R02024, EC 1.17.4.1). Catalysed by ribonucleoside-diphosphate reductase alpha chain: FDQ92_02020.
6. dCDP <=> dCTP. ATP + dCDP <=> ADP + dCTP (R02326, EC 2.7.4.6). Catalysed by nucleoside-diphosphate kinase: FDQ92_11925.
7. New starting compound: UDP => dUDP. Reaction R02018 (FDQ92_02020), as in step 1 of reaction sequence 3.
8. dUDP <=> dUTP. Reaction R02331 (FDQ92_11925), as in step 2 of reaction sequence 3.

## Further reactions
  Uracil => UMP. UMP + Diphosphate <=> Uracil + 5-Phospho-alpha-D-ribose 1-diphosphate (R00966, EC 2.4.2.9). Catalysed by pyrimidine operon attenuation protein / uracil phosphoribosyltransferase: pyrR (FDQ92_04525).
  UMP => Uridine. UMP + H2O <=> Uridine + Orthophosphate (R00963, EC 3.1.3.5). Catalysed by 5'/3'-nucleotidase: surE (FDQ92_14920); 5'-nucleotidase / UDP-sugar diphosphatase: FDQ92_12305.
  dUMP => dUDP. ATP + dUMP <=> ADP + dUDP (R02098, EC 2.7.4.9). Catalysed by dTMP kinase: tmk.
  dUMP => Deoxyuridine. dUMP + H2O <=> Deoxyuridine + Orthophosphate (R02102, EC 3.1.3.5). Catalysed by 5'/3'-nucleotidase: surE; 5'-nucleotidase / UDP-sugar diphosphatase: FDQ92_12305.
  dTMP => Thymidine. dTMP + H2O <=> Thymidine + Orthophosphate (R01569, EC 3.1.3.5). Catalysed by 5'/3'-nucleotidase: surE; 5'-nucleotidase / UDP-sugar diphosphatase: FDQ92_12305.
  dTTP => dTMP. dTTP + H2O <=> dTMP + Diphosphate (R11323, EC 3.6.1.-). Catalysed by nucleoside triphosphate pyrophosphatase: FDQ92_02010.
  UTP => UMP. UTP + H2O <=> UMP + Diphosphate (R00662, EC 3.6.1.-). Catalysed by nucleoside triphosphate pyrophosphatase: FDQ92_02010.
  CTP => CMP. CTP + H2O <=> CMP + Diphosphate (R00515, EC 3.6.1.-). Catalysed by nucleoside triphosphate pyrophosphatase: FDQ92_02010.
  CMP => Cytidine. CMP + H2O <=> Cytidine + Orthophosphate (R00511, EC 3.1.3.5). Catalysed by 5'/3'-nucleotidase: surE; 5'-nucleotidase / UDP-sugar diphosphatase: FDQ92_12305.
  CMP <=> CDP. ATP + CMP <=> ADP + CDP (R00512, EC 2.7.4.25). Catalysed by CMP/dCMP kinase: FDQ92_08290.
  dCMP => dUMP. dCMP + H2O <=> dUMP + Ammonia (R01663, EC 3.5.4.12). Catalysed by dCMP deaminase: FDQ92_04790.
  dCMP => Deoxycytidine. dCMP + H2O <=> Deoxycytidine + Orthophosphate (R01664, EC 3.1.3.5). Catalysed by 5'/3'-nucleotidase: surE; 5'-nucleotidase / UDP-sugar diphosphatase: FDQ92_12305.
  dCMP <=> dCDP. ATP + dCMP <=> ADP + dCDP (R01665, EC 2.7.4.25). Catalysed by CMP/dCMP kinase: FDQ92_08290.
  2'-Deoxy-5-hydroxymethylcytidine-5'-diphosphate => 2'-Deoxy-5-hydroxymethylcytidine-5'-triphosphate. 2'-Deoxy-5-hydroxymethylcytidine-5'-diphosphate + ATP <=> 2'-Deoxy-5-hydroxymethylcytidine-5'-triphosphate + ADP (R00139, EC 2.7.4.6). Catalysed by nucleoside-diphosphate kinase: FDQ92_11925.
  3'-UMP => Uridine. 3'-UMP + H2O <=> Uridine + Orthophosphate (R01877, EC 3.1.3.6). Catalysed by 5'/3'-nucleotidase: surE.
  3'-CMP => Cytidine. 3'-CMP + H2O <=> Cytidine + Orthophosphate (R02370, EC 3.1.3.6). Catalysed by 5'/3'-nucleotidase: surE.

The pathway described above: Pyrimidine metabolism - Desulfoglaeba alkanexedens
KEGG pathway dax00240
Class: Metabolism > Nucleotide metabolism

## Modules complete in this genome
  Pyrimidine ribonucleotide biosynthesis, UMP => UDP/UTP,CDP/CTP (M00052)
